Organism: Daphnia barbata. Proteins placed by automatic annotation (unreviewed entries).

Sub-pathway: L-methionine from S-methyl-5-thio-alpha-D-ribose 1-phosphate
Step 2 of 6: methylthioribulose 1-phosphate dehydratase (EC 4.2.1.109). Genes: EOG090X0D1G (A0A4Y7M301)
  5-(methylsulfanyl)-D-ribulose 1-phosphate = 5-methylsulfanyl-2,3-dioxopentyl phosphate + H2O [RHEA:15549]

Pathway: L-methionine biosynthesis via salvage pathway (amino-acid biosynthesis) in Daphnia barbata.
